Organism: Malus domestica
Source: MapMan bin assignment (PLAZA 5.0)

Genes assigned to this bin (3):
- MD12G1008900
- MD14G1006200
- MD14G1006400

MapMan bin: Amino acid metabolism > biosynthesis > glutamate family > glutamate-derived amino acids > arginine > argininosuccinate lyase
Identifier: 4.1.1.1.2.4
Parent bin: Amino acid metabolism > biosynthesis > glutamate family > glutamate-derived amino acids > arginine
